A KEGG organism pathway
Organism: Apilactobacillus apinorum (Prokaryotes > Bacteria > Bacilli > Apilactobacillus)
Derived from the reference map by orthology, which does not show that the pathway is active here.

[Reactions]
D-Glucose 1-phosphate <=> D-Glucose 6-phosphate (R08639, EC 5.4.2.2). Catalysed by phosphoglucomutase: AAPFHON13_12140.
D-Glucose => D-Glucose 6-phosphate. ATP + D-Glucose <=> ADP + D-Glucose 6-phosphate (R00299, EC 2.7.1.2). Catalysed by glucokinase: AAPFHON13_07150.

This pathway is Streptomycin biosynthesis - Apilactobacillus apinorum.
KEGG pathway aapn00521
Class: Metabolism > Biosynthesis of other secondary metabolites
